Organism: Rattus norvegicus (translated from human by orthology)
Evidence: text mining, prediction, high-throughput screens or automatic expansion of pathway diagrams; not curated as such by hand

Text-mined or predicted regulation:
- Tcf7l2 induces transcription of [this gene product] [TFactS, DoRothEA confidence D; PMID 12782598, 14660579]
- A6IXY6 represses transcription of [this gene product] [GEREDB; PMID 14660579]
- Esr1 regulates transcription of [this gene product] [HTRIdb, PAZAR, DoRothEA confidence D; PMID 18414489]
- Transcription factors without a cited paper, each regulates transcription of [this gene product]: A0A8I5ZMQ8, E2f4, Egr1, Fos, Foxa1, Gata3, Tfap2c [PAZAR, DoRothEA confidence D]; Nfkb1 [IntAct, DoRothEA confidence D]; Rad21 [ENCODE-proximal]; Smad1 [RegNetwork, TRED, DoRothEA confidence D]

Target: Bambi
Identifier: Q91XN4
Protein name: BMP and activin membrane-bound inhibitor homolog